Coenzyme metabolism > tetrahydrofolate metabolism > p-aminobenzoate biosynthesis > aminodeoxychorismate lyase
Chenopodium quinoa, MapMan bin assignment (PLAZA 5.0)

Identifier: 7.5.1.2
Parent bin: Coenzyme metabolism > tetrahydrofolate metabolism > p-aminobenzoate biosynthesis

Genes assigned to this bin (5):
- AUR62009314
- AUR62019481
- AUR62029667
- AUR62036153
- AUR62043615
